Organism: Aeromicrobium terrae. Proteins placed by automatic annotation (unreviewed entries).

Sub-pathway: L-seryl-tRNA(Sec) from L-serine and tRNA(Sec)
Step 1 of 1: serine--tRNA ligase (EC 6.1.1.11). Genes: serS (FHP06_13970, A0A5C8NG01)
  tRNA(Sec) + L-serine + ATP = L-seryl-tRNA(Sec) + AMP + diphosphate + H(+) [RHEA:42580]
  tRNA(Ser) + L-serine + ATP = L-seryl-tRNA(Ser) + AMP + diphosphate + H(+) [RHEA:12292]

Pathway: selenocysteinyl-tRNA(Sec) biosynthesis (aminoacyl-trna biosynthesis) in Aeromicrobium terrae.
